A KEGG organism pathway
Organism: Panthera uncia (snow leopard) (Eukaryotes > Animals > Mammals > Carnivora)
The steps and any description are KEGG's general ones. This genome's genes are matched to them by orthology.

## Genes
125923850: arylamine N-acetyltransferase 1 [K00622; EC 2.3.1.5]
125910173: cytochrome P450 1A2 [K07409; EC 1.14.14.1]
125928023: sulfotransferase 1A1 isoform X1 [K01014; EC 2.8.2.1]
125910157: cytochrome P450 1A1 [K07408; EC 1.14.14.1]
125937522: cytochrome P450 1B1 [K07410; EC 1.14.14.1]
125932819: cytochrome P450 2C21 [K07413; EC 1.14.14.1]
125933400: cytochrome P450 2C41-like [K07413; EC 1.14.14.1]
125917789: epoxide hydrolase 1-like [K01253; EC 3.3.2.9]
125917793: epoxide hydrolase 1-like [K01253; EC 3.3.2.9]
125914029: glutathione S-transferase theta-1 isoform X1 [K00799; EC 2.5.1.18]
125914031: glutathione S-transferase theta-3-like [K00799; EC 2.5.1.18]
125914033: glutathione S-transferase theta-1-like [K00799; EC 2.5.1.18]
125914034: glutathione S-transferase theta-4-like [K00799; EC 2.5.1.18]
125914630: LOW QUALITY PROTEIN: glutathione S-transferase theta-2B-like [K00799; EC 2.5.1.18]
125938214: glutathione S-transferase-like [K00799; EC 2.5.1.18]
125938572: LOW QUALITY PROTEIN: glutathione S-transferase A4-like [K00799; EC 2.5.1.18]
125938573: glutathione S-transferase A2 [K00799; EC 2.5.1.18]
125938574: glutathione S-transferase A4 [K00799; EC 2.5.1.18]
125938576: glutathione S-transferase alpha M14-like [K00799; EC 2.5.1.18]
MGST2 (125923708): microsomal glutathione S-transferase 2 [K00799; EC 2.5.1.18]
GSTO1 (125932940): glutathione S-transferase omega-1 isoform X1 [K00799; EC 2.5.1.18]
GSTO2 (125932941): glutathione S-transferase omega-2 isoform X1 [K00799; EC 2.5.1.18]
MGST3 (125925943): microsomal glutathione S-transferase 3 [K00799; EC 2.5.1.18]
MGST1 (125918878): microsomal glutathione S-transferase 1 [K00799; EC 2.5.1.18]
125912286: glutathione S-transferase Mu 3 [K00799; EC 2.5.1.18]
125912288: glutathione S-transferase Mu 4-like [K00799; EC 2.5.1.18]
GSTP1 (125930454): glutathione S-transferase P [K23790; EC 2.5.1.18]
GSTK1 (125930249): glutathione S-transferase kappa 1 [K13299; EC 2.5.1.18]
HPGDS (125922941): hematopoietic prostaglandin D synthase [K04097; EC 5.3.99.2, 2.5.1.18]
125928549: cytochrome P450 3A12 isoform X1 [K07424; EC 1.14.14.1]
PTGS2 (125925212): prostaglandin G/H synthase 2 [K11987; EC 1.14.99.1]
HSD11B1 (125925324): 11-beta-hydroxysteroid dehydrogenase 1 [K15680; EC 1.1.1.146]
HSD11B1L (125928894): hydroxysteroid 11-beta-dehydrogenase 1-like protein [K15680; EC 1.1.1.146]
125920757: 3beta-hydroxysteroid dehydrogenase isoform X1 [K00079; EC 1.1.1.184, 1.1.1.189, 1.1.1.197]
125920758: carbonyl reductase [NADPH] 1-like [K00079; EC 1.1.1.184, 1.1.1.189, 1.1.1.197]
125920759: carbonyl reductase [NADPH] 1-like [K00079; EC 1.1.1.184, 1.1.1.189, 1.1.1.197]
125922780: UDP-glucuronosyltransferase 2C1-like [K00699; EC 2.4.1.17]
125922781: UDP-glucuronosyltransferase 2A2 isoform X1 [K00699; EC 2.4.1.17]
125911043: UDP-glucuronosyltransferase 1A1 [K00699; EC 2.4.1.17]
125911044: UDP-glucuronosyltransferase 1A3-like [K00699; EC 2.4.1.17]
125933090: cytochrome P450 family 2 subfamily E1 [K07415; EC 1.14.14.-]

## Compounds on the reference map, across all species
Hydrogen peroxide; Naphthalene-1,2-diol; N-Acetoxy-4-aminobiphenyl; N-Hydroxy-4-aminobiphenyl; Chromium; Ethylene; Ethylene oxide; 1,2-Dichloroethane; Chloroacetaldehyde; Vinyl chloride; Aflatoxin B1; Melphalan; Benzo[a]pyrene; Thiotepa; 4-Aminobiphenyl; 9-Hydroxybenzo[a]pyrene; N-Nitrosodimethylamine; 1,2-Naphthoquinone; Benzo[a]pyrene-9,10-oxide; Benzo[a]pyrene-7,8-oxide; Benzo[a]pyrene-4,5-oxide; Benzo[a]pyrene-7,8-dihydrodiol; Benzo[a]pyrene-7,8-dihydrodiol-9,10-oxide; 9-Hydroxybenzo[a]pyrene-4,5-oxide; 4,5-Dihydro-4-hydroxy-5-S-glutathionyl-benzo[a]pyrene; 7,8-Dihydro-7-hydroxy-8-S-glutathionyl-benzo[a]pyrene; Glutathione episulfonium ion; 2-Amino-1-methyl-6-phenylimidazo[4,5-b]pyridine; 4-(N-Nitrosomethylamino)-1-(3-pyridyl)-1-butanone; Hydroxyl radical; Sulfur mustard; 2-Amino-3-methylimidazo[4,5-f]quinoline; MeIQx; 7,12-Dimethylbenz[a]anthracene; 1a,11b-Dihydro-4,9-dimethylbenz[a]anthra[3,4-b]oxirene; trans-3,4-Dihydro-3,4-dihydroxy-7,12-dimethylbenz[a]anthracene; Sudan I; (1aalpha,2beta,3alpha,11calpha)-1a,2,3,11c-Tetrahydro-6,11-dimethylbenzo[6,7]phenanthro[3,4-b]oxirene-2,3-diol; 7-Hydroxymethyl-12-methylbenz[a]anthracene; 7-Hydroxymethyl-12-methylbenz[a]anthracene sulfate; 4-[(Hydroxymethyl)nitrosoamino]-1-(3-pyridinyl)-1-butanone; 4-(Nitrosoamino)-1-(3-pyridinyl)-1-butanone; 4-Hydroxy-1-(3-pyridinyl)-1-butanone; 4-Hydroxy-4-(methylnitrosoamino)-1-(3-pyridinyl)-1-butanone; 4-Oxo-1-(3-pyridyl)-1-butanone; N-Nitrosomethanamine; 3-Succinoylpyridine; 4-(Methylnitrosamino)-1-(3-pyridyl)-1-butanol; 1-(Methylnitrosoamino)-4-(3-pyridinyl)-1,4-butanediol; 5-(3-Pyridyl)-2-hydroxytetrahydrofuran; gamma-Hydroxy-3-pyridinebutanoate; alpha-[3-[(Hydroxymethyl)nitrosoamino]propyl]-3-pyridinemethanol; alpha-[3-(Nitrosoamino)propyl]-3-pyridinemethanol; 1-(3-Pyridinyl)-1,4-butanediol; Aflatoxin B1-exo-8,9-epoxide; 4-(Methylnitrosamino)-1-(1-oxido-3-pyridinyl)-1-butanone; 4-(Methylnitrosamino)-1-(3-pyridyl-N-oxide)-1-butanol; 4-(Methylnitrosamino)-1-(3-pyridyl)-1-butanol glucuronide; NNAL-N-glucuronide; 1-Phenylazo-2,6-dihydroxynaphthalene; 1-(4-Hydroxyphenylazo)-2-naphthol; 1-(4-Hydroxyphenylazo)-naphthalene-2,6-diol; 1-(3,4-Dihydroxyphenylazo)-2-naphthol; Benzenediazonium; 4-Acetylaminobiphenyl; 2-Hydroxyamino-1-methyl-6-phenylimidazo[4,5-b]pyridine; 2-Acetoxyamino-1-methyl-6-phenylimidazo[4,5-b]pyridine; N-Sulfonyloxy-PhIP; N-Hydroxy-IQ; N-Acetoxy-IQ; N-Hydroxy-MeIQx; N-Acetoxy-MeIQx; alpha-Hydroxy-NDMA; Methyldiazonium ion; Chloroethylene oxide; S-(2-Chloroethyl)glutathione; 1,2-Dichloroethanol; Methyldiazohydroxide

Name of this pathway: Chemical carcinogenesis - DNA adducts - Panthera uncia (snow leopard)
KEGG pathway puc05204
Class: Human Diseases > Cancer: overview

It has been estimated that exposure to environmental chemical carcinogens may contribute significantly to the causation of a sizable fraction, perhaps a majority, of human cancers. Human carcinogens act through a variety of genotoxic and non-genotoxic mechanisms. Genotoxic carcinogens can attack biological macromolecules such as DNA and RNA either directly or indirectly through metabolism, resulting in the formation of adducts with these macromolecules. If DNA adducts escape cellular repair mechanisms and persist, they may lead to miscoding, resulting in permanent mutations. Mutations cause an undefined number of cell changes, translated into aberrant protein expression and in changes in cell cycle control.

## Related pathways
Metabolism of xenobiotics by cytochrome P450; Colorectal cancer; Renal cell carcinoma; Prostate cancer; Bladder cancer; Acute myeloid leukemia; Small cell lung cancer; Non-small cell lung cancer; Breast cancer; Hepatocellular carcinoma; Gastric cancer
